One subsystem of KBase model GCF_001021975.1, a genome-scale metabolic model of Chryseobacterium gallinarum: 18 reactions and 8 genes.
The model file names no subsystems; reactions are grouped by the subsystem or pathway that their identifiers have in BiGG, VMH, KEGG or MetaCyc, so a group may be only a fragment of its pathway.

1. (S)-3-Hydroxyhexadecanoyl-CoA:NAD+ oxidoreductase, EC 1.1.1.211, 1.1.1.35
   NAD + (S)-3-Hydroxyhexadecanoyl-CoA ⇌ NADH + H+ + 3-Oxopalmitoyl-CoA  (cytosol)
   Genes: OK18_RS18055 and OK18_RS10900

2. myristoyl-CoA:acetylCoA C-myristoyltransferase, EC 2.3.1.155, 2.3.1.16
   Acetyl-CoA + Myristoyl-CoA ⇌ CoA + 3-Oxopalmitoyl-CoA  (cytosol)
   Genes: OK18_RS18065 and OK18_RS08965 and OK18_RS10920

3. Hexanoyl-CoA:acetyl-CoA C-acyltransferase, EC 2.3.1.16
   Acetyl-CoA + Hexanoyl-CoA ⇌ CoA + 3-Oxooctanoyl-CoA  (cytosol)
   Genes: OK18_RS08965 and OK18_RS18065 and OK18_RS10920

4. (S)-Hydroxyoctanoyl-CoA:NAD+ oxidoreductase, EC 1.1.1.211, 1.1.1.35
   NAD + (S)-Hydroxyoctanoyl-CoA ⇌ NADH + H+ + 3-Oxooctanoyl-CoA  (cytosol)
   Genes: OK18_RS18055 and OK18_RS10900

5. (S)-Hydroxydecanoyl-CoA hydro-lyase, EC 4.2.1.17, 4.2.1.74
   (S)-Hydroxydecanoyl-CoA ⇌ H2O + (2E)-Decenoyl-CoA  (cytosol)
   Genes: OK18_RS10895 and OK18_RS06375

6. (S)-3-Hydroxydodecanoyl-CoA hydro-lyase, EC 4.2.1.17, 4.2.1.74
   (S)-3-Hydroxydodecanoyl-CoA ⇌ H2O + (2E)-Dodecenoyl-CoA  (cytosol)
   Genes: OK18_RS10895 and OK18_RS06375

7. (S)-3-Hydroxytetradecanoyl-CoA:NAD+ oxidoreductase, EC 1.1.1.211, 1.1.1.35
   NAD + (S)-3-Hydroxytetradecanoyl-CoA ⇌ NADH + H+ + 3-Oxotetradecanoyl-CoA  (cytosol)
   Genes: OK18_RS18055 and OK18_RS10900

8. Lauroyl-CoA:acetyl-CoA C-acyltransferase, EC 2.3.1.16
   Acetyl-CoA + Lauroyl-CoA ⇌ CoA + 3-Oxotetradecanoyl-CoA  (cytosol)
   Genes: OK18_RS08965 and OK18_RS18065 and OK18_RS10920

9. (S)-3-Hydroxyhexadecanoyl-CoA hydro-lyase, EC 4.2.1.17, 4.2.1.74
   (S)-3-Hydroxyhexadecanoyl-CoA ⇌ H2O + (2E)-Hexadecenoyl-CoA  (cytosol)
   Genes: OK18_RS10895 and OK18_RS06375

10. (S)-Hydroxydecanoyl-CoA:NAD+ oxidoreductase, EC 1.1.1.211, 1.1.1.35
   NAD + (S)-Hydroxydecanoyl-CoA ⇌ NADH + H+ + 3-Oxodecanoyl-CoA  (cytosol)
   Genes: OK18_RS18055 and OK18_RS10900

11. Octanoyl-CoA:acetyl-CoA C-acyltransferase, EC 2.3.1.16
   Acetyl-CoA + Octanoyl-CoA ⇌ CoA + 3-Oxodecanoyl-CoA  (cytosol)
   Genes: OK18_RS08965 and OK18_RS18065 and OK18_RS10920

12. (S)-Hydroxyoctanoyl-CoA hydro-lyase, EC 4.2.1.17, 4.2.1.74
   (S)-Hydroxyoctanoyl-CoA ⇌ H2O + (2E)-Octenoyl-CoA  (cytosol)
   Genes: OK18_RS10895 and OK18_RS06375

13. Decanoyl-CoA:acetyl-CoA C-acyltransferase, EC 2.3.1.16
   Acetyl-CoA + Decanoyl-CoA ⇌ CoA + 3-Oxododecanoyl-CoA  (cytosol)
   Genes: OK18_RS08965 and OK18_RS18065 and OK18_RS10920

14. (S)-3-Hydroxydodecanoyl-CoA:NAD+ oxidoreductase, EC 1.1.1.211, 1.1.1.35
   NAD + (S)-3-Hydroxydodecanoyl-CoA ⇌ NADH + H+ + 3-Oxododecanoyl-CoA  (cytosol)
   Genes: OK18_RS18055 and OK18_RS10900

15. (S)-Hydroxyhexanoyl-CoA:NAD+ oxidoreductase, EC 1.1.1.211, 1.1.1.35
   NAD + (S)-Hydroxyhexanoyl-CoA ⇌ NADH + H+ + 3-Oxohexanoyl-CoA  (cytosol)
   Genes: OK18_RS18055 and OK18_RS10900

16. butanoyl-CoA:acetyl-CoA C-butanoyltransferase, EC 2.3.1.16, 2.3.1.9
   Acetyl-CoA + Butyryl-CoA ⇌ CoA + 3-Oxohexanoyl-CoA  (cytosol)
   Genes: (OK18_RS08965 and OK18_RS18065 and OK18_RS10920) or (OK18_RS18505 and OK18_RS08965 and OK18_RS18065 and OK18_RS10920)

17. (S)-3-Hydroxytetradecanoyl-CoA hydro-lyase, EC 4.2.1.17, 4.2.1.74
   (S)-3-Hydroxytetradecanoyl-CoA ⇌ H2O + (2E)-Tetradecenoyl-CoA  (cytosol)
   Genes: OK18_RS10895 and OK18_RS06375

18. (S)-Hydroxyhexanoyl-CoA hydro-lyase, EC 4.2.1.-, 4.2.1.17, 4.2.1.74
   (S)-Hydroxyhexanoyl-CoA → H2O + (2E)-Hexenoyl-CoA  (cytosol)

Genes: OK18_RS18055, OK18_RS10900, OK18_RS08965, OK18_RS18065, OK18_RS10920, OK18_RS10895, OK18_RS06375, OK18_RS18505

Subsystem: Fatty acid elongation